Gluconeogenesis in Butyrivibrio proteoclasticus B316

Genome GCF_000145035.1 (Clostridia); 3 of 6 orthologous groups present.

- PpsA, Phosphoenolpyruvate synthase/pyruvate phosphate dikinase (COG0574; EC 2.7.9.1;EC 2.7.9.2): BPR_RS05880 (WP_013280548.1, 948 aa)
- PckA, Phosphoenolpyruvate carboxykinase, ATP-dependent (COG1866; EC 4.1.1.49): BPR_RS00510 (WP_013279501.1, 537 aa)
- FbpC, Fructose-1,6-bisphosphatase (COG3855; EC 3.1.3.11): BPR_RS10555 (WP_013281471.1, 651 aa)
Not found in this genome: PckG (COG1274), Fbp (COG0158), SuhB (COG0483)
